Organism: Rattus norvegicus (translated from human by orthology)

Regulation collected from pathway and interaction resources:
A6J4J4 acts on [this gene product] [SPIKE; PMID 17525332]
Kctd10 inhibits [this gene product] [SIGNOR; PMID 30404837]
A0A0G2JSI8 regulates transcription of [this gene product] [HTRIdb; PMID 20610535]
Binding partners, no direction known: A6I8I5 [HINT, IntAct, SPIKE; PMID 17719545, 18694559, 21620453, 22441691, 24421332, 35709258, 24981860]; A6IIU8 [HINT, IntAct; PMID 21620453, 24421332, 26496610, 33961781]

Target: A6IQR0
Identifier: A6IQR0